# Cell wall organisation > hemicellulose > xylan > modification and degradation > xylan O-acetyltransferase (XOAT)

Organism: Chenopodium quinoa
Source: MapMan bin assignment (MapMan store resource 546)

Genes assigned to this bin (13):
aur62012309-ra, aur62019537-ra, aur62022901-ra, aur62022949-ra, aur62030483-ra, aur62030522-ra, aur62030523-ra, aur62030524-ra, aur62030768-ra, aur62030769-ra, aur62030770-ra, aur62036101-ra, aur62040407-ra

Identifier: 21.2.2.2.2
Parent bin: Cell wall organisation > hemicellulose > xylan > modification and degradation
